IMP biosynthesis via de novo pathway in Trinickia dinghuensis

Class: Purine metabolism. Proteins placed by automatic annotation (unreviewed entries).

Sub-pathway: IMP from 5-formamido-1-(5-phospho-D-ribosyl)imidazole-4-carboxamide
Step 1 of 1: IMP cyclohydrolase (EC 3.5.4.10); phosphoribosylaminoimidazolecarboxamide formyltransferase (EC 2.1.2.3). Genes: purH (DWV00_32295, A0A3D8JQT4)
  IMP + H2O = 5-formamido-1-(5-phospho-D-ribosyl)imidazole-4-carboxamide [RHEA:18445]
  (6R)-10-formyltetrahydrofolate + 5-amino-1-(5-phospho-beta-D-ribosyl)imidazole-4-carboxamide = 5-formamido-1-(5-phospho-D-ribosyl)imidazole-4-carboxamide + (6S)-5,6,7,8-tetrahydrofolate [RHEA:22192]

Sub-pathway: N(1)-(5-phospho-D-ribosyl)glycinamide from 5-phospho-alpha-D-ribose 1-diphosphate
Step 1 of 2: amidophosphoribosyltransferase (EC 2.4.2.14). Genes: purF (DWV00_30460, A0A3D8JQ19)
  5-phospho-beta-D-ribosylamine + L-glutamate + diphosphate = 5-phospho-alpha-D-ribose 1-diphosphate + L-glutamine + H2O [RHEA:14905]
Step 2 of 2: phosphoribosylamine--glycine ligase (EC 6.3.4.13). Genes: purD (DWV00_22915, A0A3D8JTS7)
  5-phospho-beta-D-ribosylamine + glycine + ATP = N(1)-(5-phospho-beta-D-ribosyl)glycinamide + ADP + phosphate + H(+) [RHEA:17453]

Sub-pathway: N(2)-formyl-N(1)-(5-phospho-D-ribosyl)glycinamide from N(1)-(5-phospho-D-ribosyl)glycinamide (10-formyl THF route)
Step 1 of 1: phosphoribosylglycinamide formyltransferase 1 (EC 2.1.2.2). Genes: purN (DWV00_31590, A0A3D8JP93)
  N(1)-(5-phospho-beta-D-ribosyl)glycinamide + (6R)-10-formyltetrahydrofolate = N(2)-formyl-N(1)-(5-phospho-beta-D-ribosyl)glycinamide + (6S)-5,6,7,8-tetrahydrofolate + H(+) [RHEA:15053]

Sub-pathway: N(2)-formyl-N(1)-(5-phospho-D-ribosyl)glycinamide from N(1)-(5-phospho-D-ribosyl)glycinamide (formate route)
Step 1 of 1: phosphoribosylglycinamide formyltransferase 2 (EC 6.3.1.21). Genes: purT (DWV00_23020, A0A3D8JV49)
  N(1)-(5-phospho-beta-D-ribosyl)glycinamide + formate + ATP = N(2)-formyl-N(1)-(5-phospho-beta-D-ribosyl)glycinamide + ADP + phosphate + H(+) [RHEA:24829]

Sub-pathway: 5-amino-1-(5-phospho-D-ribosyl)imidazole from N(2)-formyl-N(1)-(5-phospho-D-ribosyl)glycinamide
Step 1 of 2: phosphoribosylformylglycinamidine synthase (EC 6.3.5.3). Genes: purL (DWV00_09270, A0A3D8K342)
  N(2)-formyl-N(1)-(5-phospho-beta-D-ribosyl)glycinamide + L-glutamine + ATP + H2O = 2-formamido-N(1)-(5-O-phospho-beta-D-ribosyl)acetamidine + L-glutamate + ADP + phosphate + H(+) [RHEA:17129]
Step 2 of 2: phosphoribosylformylglycinamidine cyclo-ligase (EC 6.3.3.1). Genes: purM (DWV00_30950, A0A3D8JQ55)
  2-formamido-N(1)-(5-O-phospho-beta-D-ribosyl)acetamidine + ATP = 5-amino-1-(5-phospho-beta-D-ribosyl)imidazole + ADP + phosphate + H(+) [RHEA:23032]

Sub-pathway: 5-amino-1-(5-phospho-D-ribosyl)imidazole-4-carboxylate from 5-amino-1-(5-phospho-D-ribosyl)imidazole (N5-CAIR route)
Step 1 of 2: 5-(carboxyamino)imidazole ribonucleotide synthase (EC 6.3.4.18). Genes: purK (DWV00_04630, A0A3D8K5G1)
  5-amino-1-(5-phospho-beta-D-ribosyl)imidazole + hydrogencarbonate + ATP = 5-carboxyamino-1-(5-phospho-D-ribosyl)imidazole + ADP + phosphate + 2 H(+) [RHEA:19317]
Step 2 of 2: 5-(carboxyamino)imidazole ribonucleotide mutase (EC 5.4.99.18). Genes: purE (DWV00_04635, A0A3D8K4C5)
  5-carboxyamino-1-(5-phospho-D-ribosyl)imidazole + H(+) = 5-amino-1-(5-phospho-D-ribosyl)imidazole-4-carboxylate [RHEA:13193]

Sub-pathway: 5-amino-1-(5-phospho-D-ribosyl)imidazole-4-carboxamide from 5-amino-1-(5-phospho-D-ribosyl)imidazole-4-carboxylate
Step 1 of 2: phosphoribosylaminoimidazolesuccinocarboxamide synthase (EC 6.3.2.6). Genes: purC (DWV00_04640, A0A3D8K4C1)
  5-amino-1-(5-phospho-D-ribosyl)imidazole-4-carboxylate + L-aspartate + ATP = (2S)-2-[5-amino-1-(5-phospho-beta-D-ribosyl)imidazole-4-carboxamido]succinate + ADP + phosphate + 2 H(+) [RHEA:22628]
Step 2 of 2: adenylosuccinate lyase (EC 4.3.2.2). Genes: DWV00_32170 (A0A3D8JQR3)
  N(6)-(1,2-dicarboxyethyl)-AMP = fumarate + AMP [RHEA:16853]
  (2S)-2-[5-amino-1-(5-phospho-beta-D-ribosyl)imidazole-4-carboxamido]succinate = 5-amino-1-(5-phospho-beta-D-ribosyl)imidazole-4-carboxamide + fumarate [RHEA:23920]

Sub-pathway: formate from 10-formyl-5,6,7,8-tetrahydrofolate
Step 1 of 1: formyltetrahydrofolate deformylase (EC 3.5.1.10). Genes: purU (DWV00_24090, A0A3D8JST9), purU (DWV00_05630, A0A3D8K4T2)
  (6R)-10-formyltetrahydrofolate + H2O = (6S)-5,6,7,8-tetrahydrofolate + formate + H(+) [RHEA:19833]
